Pathway: Carbapenem biosynthesis - Pelodictyon phaeoclathratiforme
KEGG pathway pph00332
Organism: Pelodictyon phaeoclathratiforme (Prokaryotes > Bacteria > Chlorobiota > Pelodictyon)
Projected from a reference pathway through KEGG orthologs, so not all of it need apply to this organism.
Class: Metabolism > Biosynthesis of other secondary metabolites

[Reactions]
- L-Glutamate => L-Glutamyl 5-phosphate. ATP + L-Glutamate <=> ADP + L-Glutamyl 5-phosphate (R00239, EC 2.7.2.11). Catalysed by glutamate 5-kinase: Ppha_1101.
- L-Glutamyl 5-phosphate => L-Glutamate 5-semialdehyde. L-Glutamate 5-semialdehyde + Orthophosphate + NADP+ <=> L-Glutamyl 5-phosphate + NADPH + H+ (R03313, EC 1.2.1.41). Catalysed by glutamate-5-semialdehyde dehydrogenase: Ppha_1100.
